Organism: Streptosporangium minutum. Proteins placed by automatic annotation (unreviewed entries).

Sub-pathway: ppGpp from GTP
Step 1 of 2: GTP diphosphokinase (EC 2.7.6.5). Genes: CA984_01110 (A0A243RY00)
  GTP + ATP = guanosine 3'-diphosphate 5'-triphosphate + AMP [RHEA:22088]

Pathway: ppGpp biosynthesis (purine metabolism) in Streptosporangium minutum.
